A KEGG organism pathway
Organism: Kosmotoga olearia (Prokaryotes > Bacteria > Thermotogota > Kosmotoga)
Derived from the reference map by orthology, which does not show that the pathway is active here.

Reaction sequence 1 (genes listed for only part of it):
Step 1: CO2 + D-Ribulose 1,5-bisphosphate => 3-Phospho-D-glycerate. Reaction R00024. No gene is listed for this step.
Step 2: 3-Phospho-D-glycerate => 3-Phospho-D-glyceroyl phosphate. ATP + 3-Phospho-D-glycerate <=> ADP + 3-Phospho-D-glyceroyl phosphate (R01512, EC 2.7.2.3). Catalysed by phosphoglycerate kinase: Kole_0995, Kole_2021.
Step 3: 3-Phospho-D-glyceroyl phosphate => D-Glyceraldehyde 3-phosphate. D-Glyceraldehyde 3-phosphate + Orthophosphate + NAD+ <=> 3-Phospho-D-glyceroyl phosphate + NADH + H+ (R01061, EC 1.2.1.12, 1.2.1.59). Catalysed by glyceraldehyde 3-phosphate dehydrogenase (phosphorylating): Kole_2020; glyceraldehyde-3-phosphate dehydrogenase (NAD(P)+) (phosphorylating): Kole_0996. Alternatively: D-Glyceraldehyde 3-phosphate + Orthophosphate + NADP+ <=> 3-Phospho-D-glyceroyl phosphate + NADPH + H+ (R01063, EC 1.2.1.59). Catalysed by glyceraldehyde-3-phosphate dehydrogenase (NAD(P)+) (phosphorylating): Kole_0996.
Step 4: D-Glyceraldehyde 3-phosphate <=> Glycerone phosphate (R01015, EC 5.3.1.1). Catalysed by triosephosphate isomerase (TIM): Kole_2022.
Step 5: D-Glyceraldehyde 3-phosphate + Glycerone phosphate => D-Fructose 1,6-bisphosphate. D-Fructose 1,6-bisphosphate <=> Glycerone phosphate + D-Glyceraldehyde 3-phosphate (R01068, EC 4.1.2.13). Catalysed by fructose-bisphosphate aldolase, class II: Kole_1652.
Step 6: D-Fructose 1,6-bisphosphate => D-Fructose 6-phosphate. D-Fructose 1,6-bisphosphate + H2O <=> D-Fructose 6-phosphate + Orthophosphate (R00762, EC 3.1.3.11). Catalysed by fructose-1,6-bisphosphatase II: Kole_0646.
Step 7: D-Fructose 6-phosphate + D-Glyceraldehyde 3-phosphate <=> D-Erythrose 4-phosphate + D-Xylulose 5-phosphate (R01067, EC 2.2.1.1). Catalysed by transketolase: Kole_0992, Kole_0993, Kole_0893.
Step 8: D-Erythrose 4-phosphate + Glycerone phosphate => Sedoheptulose 1,7-bisphosphate. Sedoheptulose 1,7-bisphosphate <=> Glycerone phosphate + D-Erythrose 4-phosphate (R01829, EC 4.1.2.13). Catalysed by fructose-bisphosphate aldolase, class II: Kole_1652.
Step 9: From the product of step 7: D-Erythrose 4-phosphate + D-Fructose 6-phosphate => Sedoheptulose 7-phosphate + D-Glyceraldehyde 3-phosphate. Sedoheptulose 7-phosphate + D-Glyceraldehyde 3-phosphate <=> D-Erythrose 4-phosphate + D-Fructose 6-phosphate (R08575, EC 2.2.1.2). Catalysed by transaldolase: Kole_1872.
Step 10: From the product of step 8: Sedoheptulose 1,7-bisphosphate => Sedoheptulose 7-phosphate. Reaction R01845. No gene is listed for this step.
Step 11: Sedoheptulose 7-phosphate + D-Glyceraldehyde 3-phosphate <=> D-Ribose 5-phosphate + D-Xylulose 5-phosphate (R01641, EC 2.2.1.1). Catalysed by transketolase: Kole_0992, Kole_0993, Kole_0893.
Step 12: D-Ribose 5-phosphate <=> D-Ribulose 5-phosphate (R01056, EC 5.3.1.6). Catalysed by ribose 5-phosphate isomerase B: Kole_0020.
Step 13: From the product of step 11: D-Xylulose 5-phosphate => D-Ribulose 5-phosphate. D-Ribulose 5-phosphate <=> D-Xylulose 5-phosphate (R01529, EC 5.1.3.1). Catalysed by ribulose-phosphate 3-epimerase: Kole_1941.
Step 14: D-Ribulose 5-phosphate => D-Ribulose 1,5-bisphosphate. Reaction R01523. No gene is listed for this step.

Further reactions:
  Pyruvate => Phosphoenolpyruvate. ATP + Pyruvate + Orthophosphate <=> AMP + Phosphoenolpyruvate + Diphosphate (R00206, EC 2.7.9.1). Catalysed by pyruvate, orthophosphate dikinase: Kole_1743.
  Oxaloacetate => Phosphoenolpyruvate. ATP + Oxaloacetate <=> ADP + Phosphoenolpyruvate + CO2 (R00341, EC 4.1.1.49). Catalysed by phosphoenolpyruvate carboxykinase (ATP): Kole_0847.

This pathway is Carbon fixation in photosynthetic organisms - Kosmotoga olearia.
KEGG pathway kol00710
Class: Metabolism > Energy metabolism
